Pyrimidine metabolism - Agarivorans sp. OAG1
KEGG pathway agar00240
Organism: Agarivorans sp. OAG1 (Prokaryotes > Bacteria > other Gammaproteobacteria > Agarivorans)
Derived from the reference map by orthology, which does not show that the pathway is active here.
Class: Metabolism > Nucleotide metabolism

[Pyrimidine degradation, uracil => beta-alanine, thymine => 3-aminoisobutanoate (module M00046, complete in this genome)]
Step 1: Uracil <=> 5,6-Dihydrouracil. 5,6-Dihydrouracil + NAD+ <=> Uracil + NADH + H+ (R00977, EC 1.3.1.1). Catalysed by dihydropyrimidine dehydrogenase (NAD+) subunit PreT: OAG1_07820; dihydropyrimidine dehydrogenase (NAD+) subunit PreA: OAG1_07830.
Step 2: 5,6-Dihydrouracil <=> 3-Ureidopropionate. 5,6-Dihydrouracil + H2O <=> 3-Ureidopropionate (R02269, EC 3.5.2.2). Catalysed by dihydropyrimidinase: dht (OAG1_07790).
Step 3: 3-Ureidopropionate => beta-Alanine. 3-Ureidopropionate + H2O <=> beta-Alanine + CO2 + Ammonia (R00905, EC 3.5.1.6). Catalysed by beta-ureidopropionase / N-carbamoyl-L-amino-acid hydrolase: OAG1_07800.
Step 4: New starting compound: Thymine <=> (R)-5,6-Dihydrothymine. (R)-5,6-Dihydrothymine + NAD+ <=> Thymine + NADH + H+ (R11026, EC 1.3.1.1). Catalysed by dihydropyrimidine dehydrogenase (NAD+) subunit PreT: OAG1_07820; dihydropyrimidine dehydrogenase (NAD+) subunit PreA: OAG1_07830.
Step 5: (R)-5,6-Dihydrothymine <=> (R)-3-Ureidoisobutyrate. (R)-5,6-Dihydrothymine + H2O <=> (R)-3-Ureidoisobutyrate (R03055, EC 3.5.2.2). Catalysed by dihydropyrimidinase: dht.
Step 6: (R)-3-Ureidoisobutyrate => (R)-3-Amino-2-methylpropanoate. (R)-3-Ureidoisobutyrate + H2O <=> (R)-3-Amino-2-methylpropanoate + CO2 + Ammonia (R04666, EC 3.5.1.6). Catalysed by beta-ureidopropionase / N-carbamoyl-L-amino-acid hydrolase: OAG1_07800.

[De novo pyrimidine biosynthesis, glutamine (+ PRPP) => UMP (module M00051, complete in this genome)]
Step 1: L-Glutamine => Carbamoyl phosphate. 2 ATP + L-Glutamine + HCO3- + H2O <=> 2 ADP + Orthophosphate + L-Glutamate + Carbamoyl phosphate (R00575, EC 6.3.5.5). Catalysed by carbamoyl-phosphate synthase large subunit: carB (OAG1_30110); carbamoyl-phosphate synthase small subunit: carA (OAG1_30120).
Step 2: Carbamoyl phosphate => N-Carbamoyl-L-aspartate. Carbamoyl phosphate + L-Aspartate <=> Orthophosphate + N-Carbamoyl-L-aspartate (R01397, EC 2.1.3.2). Catalysed by aspartate carbamoyltransferase catalytic subunit: pyrB (OAG1_02940); aspartate carbamoyltransferase regulatory subunit: pyrI (OAG1_02930).
Step 3: N-Carbamoyl-L-aspartate <=> (S)-Dihydroorotate. (S)-Dihydroorotate + H2O <=> N-Carbamoyl-L-aspartate (R01993, EC 3.5.2.3). Catalysed by dihydroorotase: pyrC (OAG1_18750).
Step 4: (S)-Dihydroorotate <=> Orotate. (S)-Dihydroorotate + Quinone <=> Orotate + Hydroquinone (R01868, EC 1.3.5.2). Catalysed by dihydroorotate dehydrogenase: pyrD (OAG1_18870).
Step 5: Orotate + 5-Phospho-alpha-D-ribose 1-diphosphate <=> Orotidine 5'-phosphate. Orotidine 5'-phosphate + Diphosphate <=> Orotate + 5-Phospho-alpha-D-ribose 1-diphosphate (R01870, EC 2.4.2.10). Catalysed by orotate phosphoribosyltransferase: pyrE (OAG1_40930).
Step 6: Orotidine 5'-phosphate => UMP. Orotidine 5'-phosphate <=> UMP + CO2 (R00965, EC 4.1.1.23). Catalysed by orotidine-5'-phosphate decarboxylase: pyrF (OAG1_16370).

[Pyrimidine deoxyribonucleotide biosynthesis, UDP => dTTP (module M00938, complete in this genome)]
Step 1: UDP => dUDP. dUDP + Thioredoxin disulfide + H2O <=> Thioredoxin + UDP (R02018, EC 1.17.4.1). Catalysed by ribonucleoside-diphosphate reductase alpha chain: nrdA (OAG1_14880); ribonucleoside-diphosphate reductase beta chain: nrdB (OAG1_14870).
Step 2: dUDP <=> dUTP. ATP + dUDP <=> ADP + dUTP (R02331, EC 2.7.4.6). Catalysed by nucleoside-diphosphate kinase: ndk (OAG1_27090).
Step 3: dUTP => dUMP. dUTP + H2O <=> dUMP + Diphosphate (R02100, EC 3.6.1.23). Catalysed by dUTP diphosphatase: dut_2 (OAG1_40870).
Step 4: dUMP => dTMP. dUMP + 5,10-Methylenetetrahydrofolate <=> Dihydrofolate + dTMP (R02101, EC 2.1.1.45). Catalysed by thymidylate synthase: thyA (OAG1_09270).
Step 5: dTMP => dTDP. ATP + dTMP <=> ADP + dTDP (R02094, EC 2.7.4.9). Catalysed by dTMP kinase: tmk (OAG1_19710).
Step 6: dTDP <=> dTTP. ATP + dTDP <=> ADP + dTTP (R02093, EC 2.7.4.6). Catalysed by nucleoside-diphosphate kinase: ndk.

[Pyrimidine ribonucleotide biosynthesis, UMP => UDP/UTP,CDP/CTP (module M00052, complete in this genome)]
Step 1: UMP <=> UDP. ATP + UMP <=> ADP + UDP (R00158, EC 2.7.4.22). Catalysed by uridylate kinase: pyrH (OAG1_26660).
Step 2: UDP <=> UTP. ATP + UDP <=> ADP + UTP (R00156, EC 2.7.4.6). Catalysed by nucleoside-diphosphate kinase: ndk.
Step 3: UTP => CTP. ATP + UTP + Ammonia <=> ADP + Orthophosphate + CTP (R00571, EC 6.3.4.2). Catalysed by CTP synthase: pyrG (OAG1_12820). Alternatively: ATP + UTP + L-Glutamine + H2O <=> ADP + Orthophosphate + CTP + L-Glutamate (R00573, EC 6.3.4.2). Catalysed by CTP synthase: pyrG.
Step 4: CTP <=> CDP. ATP + CDP <=> ADP + CTP (R00570, EC 2.7.4.6). Catalysed by nucleoside-diphosphate kinase: ndk.

[Deoxyribonucleotide biosynthesis, ADP/GDP/CDP/UDP => dATP/dGTP/dCTP/dUTP (module M00053, complete in this genome)]
Step 1: ADP => dADP. dADP + Thioredoxin disulfide + H2O <=> Thioredoxin + ADP (R02017, EC 1.17.4.1). Catalysed by ribonucleoside-diphosphate reductase alpha chain: nrdA; ribonucleoside-diphosphate reductase beta chain: nrdB.
Step 2: dADP => dATP. ATP + dADP <=> ADP + dATP (R01137, EC 2.7.4.6). Catalysed by nucleoside-diphosphate kinase: ndk.
Step 3: New starting compound: GDP => dGDP. dGDP + Thioredoxin disulfide + H2O <=> GDP + Thioredoxin (R02019, EC 1.17.4.1). Catalysed by ribonucleoside-diphosphate reductase alpha chain: nrdA; ribonucleoside-diphosphate reductase beta chain: nrdB.
Step 4: dGDP => dGTP. ATP + dGDP <=> ADP + dGTP (R01857, EC 2.7.4.6). Catalysed by nucleoside-diphosphate kinase: ndk.
Step 5: New starting compound: CDP => dCDP. dCDP + Thioredoxin disulfide + H2O <=> Thioredoxin + CDP (R02024, EC 1.17.4.1). Catalysed by ribonucleoside-diphosphate reductase alpha chain: nrdA; ribonucleoside-diphosphate reductase beta chain: nrdB.
Step 6: dCDP <=> dCTP. ATP + dCDP <=> ADP + dCTP (R02326, EC 2.7.4.6). Catalysed by nucleoside-diphosphate kinase: ndk.
Step 7: New starting compound: UDP => dUDP. Reaction R02018 (nrdA, nrdB), as in step 1 of module M00938.
Step 8: dUDP <=> dUTP. Reaction R02331 (ndk), as in step 2 of module M00938.

[Further reactions]
Uracil => UMP. UMP + Diphosphate <=> Uracil + 5-Phospho-alpha-D-ribose 1-diphosphate (R00966, EC 2.4.2.9). Catalysed by uracil phosphoribosyltransferase: upp (OAG1_29750).
UMP => Uridine. UMP + H2O <=> Uridine + Orthophosphate (R00963, EC 3.1.3.5, 3.1.3.-). Catalysed by 5'-nucleotidase: OAG1_25590; 5'-nucleotidase: OAG1_24080; 5'/3'-nucleotidase: surE (OAG1_12880); pyrimidine 5'-nucleotidase: OAG1_09170; 5'-nucleotidase / UDP-sugar diphosphatase: ushA (OAG1_14190), OAG1_33440.
Uridine => UMP. ATP + Uridine <=> ADP + UMP (R00964, EC 2.7.1.48). Catalysed by uridine kinase: udk (OAG1_19550).
UMP => Uracil. UMP + H2O <=> Uracil + D-Ribose 5-phosphate (R12955, EC 3.2.2.10). Catalysed by pyrimidine/purine-5'-nucleotide nucleosidase: OAG1_26870.
Uridine => UMP. UTP + Uridine <=> UDP + UMP (R00967). Catalysed by uridine kinase: udk.
Uridine => UMP. GTP + Uridine <=> GDP + UMP (R00968, EC 2.7.1.48). Catalysed by uridine kinase: udk.
Uridine => UMP. ITP + Uridine <=> IDP + UMP (R00970). Catalysed by uridine kinase: udk.
Uridine <=> Uracil. Uridine + Orthophosphate <=> Uracil + alpha-D-Ribose 1-phosphate (R01876, EC 2.4.2.2, 2.4.2.3). Catalysed by uridine phosphorylase: udp (OAG1_04590); purine/pyrimidine-nucleoside phosphorylase: OAG1_32390.
Uridine => UMP. dGTP + Uridine <=> dGDP + UMP (R01880). Catalysed by uridine kinase: udk.
Uridine => UMP. dTTP + Uridine <=> dTDP + UMP (R02097). Catalysed by uridine kinase: udk.
Uridine => UMP. dCTP + Uridine <=> dCDP + UMP (R02327). Catalysed by uridine kinase: udk.
Uridine => UMP. dUTP + Uridine <=> dUDP + UMP (R02332). Catalysed by uridine kinase: udk.
dUMP => dUDP. ATP + dUMP <=> ADP + dUDP (R02098, EC 2.7.4.9). Catalysed by dTMP kinase: tmk.
dUMP => Deoxyuridine. dUMP + H2O <=> Deoxyuridine + Orthophosphate (R02102, EC 3.1.3.5, 3.1.3.-). Catalysed by 5'-nucleotidase: OAG1_25590; 5'-nucleotidase: OAG1_24080; 5'/3'-nucleotidase: surE; pyrimidine 5'-nucleotidase: OAG1_09170; 5'-nucleotidase / UDP-sugar diphosphatase: ushA, OAG1_33440.
Deoxyuridine => dUMP. ATP + Deoxyuridine <=> ADP + dUMP (R02099, EC 2.7.1.21). Catalysed by thymidine kinase: tdk (OAG1_16440).
Deoxyuridine <=> Uracil. Deoxyuridine + Orthophosphate <=> Uracil + 2-Deoxy-D-ribose 1-phosphate (R02484, EC 2.4.2.3, 2.4.2.4). Catalysed by uridine phosphorylase: udp; thymidine phosphorylase: deoA (OAG1_08280).
dTMP => Thymidine. dTMP + H2O <=> Thymidine + Orthophosphate (R01569, EC 3.1.3.5, 3.1.3.-). Catalysed by 5'-nucleotidase: OAG1_25590; 5'-nucleotidase: OAG1_24080; 5'/3'-nucleotidase: surE; pyrimidine 5'-nucleotidase: OAG1_09170; 5'-nucleotidase / UDP-sugar diphosphatase: ushA, OAG1_33440.
Thymidine => dTMP. ATP + Thymidine <=> ADP + dTMP (R01567, EC 2.7.1.21). Catalysed by thymidine kinase: tdk.
dTMP => Thymine. dTMP + H2O <=> Thymine + 2-Deoxy-D-ribose 1-phosphate (R12956, EC 3.2.2.10). Catalysed by pyrimidine/purine-5'-nucleotide nucleosidase: OAG1_26870.
Thymidine <=> Thymine + 2-Deoxy-D-ribose 1-phosphate. Thymidine + Orthophosphate <=> Thymine + 2-Deoxy-D-ribose 1-phosphate (R01570, EC 2.4.2.2, 2.4.2.4). Catalysed by thymidine phosphorylase: deoA; purine/pyrimidine-nucleoside phosphorylase: OAG1_32390.
dTTP => dTMP. dTTP + H2O <=> dTMP + Diphosphate (R11323, EC 3.6.1.9, 3.6.1.-). Catalysed by nucleoside triphosphate diphosphatase: mazG (OAG1_12810); nucleoside triphosphate pyrophosphatase: OAG1_35750.
UTP => UMP. UTP + H2O <=> UMP + Diphosphate (R00662, EC 3.6.1.9, 3.6.1.-). Catalysed by nucleoside triphosphate diphosphatase: mazG; nucleoside triphosphate pyrophosphatase: OAG1_35750.
UTP => dUTP. UTP + Formate <=> dUTP + CO2 + H2O (R11635, EC 1.1.98.6). Catalysed by ribonucleoside-triphosphate reductase (formate): nrdD (OAG1_21320).
CTP => CMP. CTP + H2O <=> CMP + Diphosphate (R00515, EC 3.6.1.9, 3.6.1.-). Catalysed by nucleoside triphosphate diphosphatase: mazG; nucleoside triphosphate pyrophosphatase: OAG1_35750.
CMP => Cytosine. CMP + H2O <=> Cytosine + D-Ribose 5-phosphate (R00510, EC 3.2.2.10). Catalysed by pyrimidine/purine-5'-nucleotide nucleosidase: OAG1_26870.
Cytosine => Uracil. Cytosine + H2O <=> Uracil + Ammonia (R00974, EC 3.5.4.1). Catalysed by cytosine/creatinine deaminase: codA (OAG1_02770).
Cytosine <=> Cytidine. Cytidine + Orthophosphate <=> Cytosine + alpha-D-Ribose 1-phosphate (R02296, EC 2.4.2.2). Catalysed by purine/pyrimidine-nucleoside phosphorylase: OAG1_32390.
Cytidine => CMP. ATP + Cytidine <=> ADP + CMP (R00513, EC 2.7.1.48). Catalysed by uridine kinase: udk.
CMP => Cytidine. CMP + H2O <=> Cytidine + Orthophosphate (R00511, EC 3.1.3.5, 3.1.3.-). Catalysed by 5'-nucleotidase: OAG1_25590; 5'-nucleotidase: OAG1_24080; 5'/3'-nucleotidase: surE; pyrimidine 5'-nucleotidase: OAG1_09170; 5'-nucleotidase / UDP-sugar diphosphatase: ushA, OAG1_33440.
Cytidine => CMP. UTP + Cytidine <=> UDP + CMP (R00516). Catalysed by uridine kinase: udk.
CMP <=> CDP. ATP + CMP <=> ADP + CDP (R00512, EC 2.7.4.25). Catalysed by CMP/dCMP kinase: cmk (OAG1_16320).
dCMP => dUMP. dCMP + H2O <=> dUMP + Ammonia (R01663, EC 3.5.4.12). Catalysed by dCMP deaminase: OAG1_24300.
dCMP => Deoxycytidine. dCMP + H2O <=> Deoxycytidine + Orthophosphate (R01664, EC 3.1.3.5, 3.1.3.-). Catalysed by 5'-nucleotidase: OAG1_25590; 5'-nucleotidase: OAG1_24080; 5'/3'-nucleotidase: surE; pyrimidine 5'-nucleotidase: OAG1_09170; 5'-nucleotidase / UDP-sugar diphosphatase: ushA, OAG1_33440.
dCMP <=> dCDP. ATP + dCMP <=> ADP + dCDP (R01665, EC 2.7.4.25). Catalysed by CMP/dCMP kinase: cmk.
2'-Deoxy-5-hydroxymethylcytidine-5'-diphosphate => 2'-Deoxy-5-hydroxymethylcytidine-5'-triphosphate. 2'-Deoxy-5-hydroxymethylcytidine-5'-diphosphate + ATP <=> 2'-Deoxy-5-hydroxymethylcytidine-5'-triphosphate + ADP (R00139, EC 2.7.4.6). Catalysed by nucleoside-diphosphate kinase: ndk.
Deoxycytidine => Deoxyuridine. Deoxycytidine + H2O <=> Deoxyuridine + Ammonia (R02485, EC 3.5.4.5). Catalysed by cytidine deaminase: cdd (OAG1_18680).
Cytidine => CMP. GTP + Cytidine <=> GDP + CMP (R00517, EC 2.7.1.48). Catalysed by uridine kinase: udk.
Cytidine => CMP. dATP + Cytidine <=> dADP + CMP (R01548). Catalysed by uridine kinase: udk.
Cytidine => Uridine. Cytidine + H2O <=> Uridine + Ammonia (R01878, EC 3.5.4.5). Catalysed by cytidine deaminase: cdd.
Cytidine => CMP. dGTP + Cytidine <=> dGDP + CMP (R02091). Catalysed by uridine kinase: udk.
Cytidine => CMP. dCTP + Cytidine <=> dCDP + CMP (R02371). Catalysed by uridine kinase: udk.
Cytidine => CMP. dUTP + Cytidine <=> dUDP + CMP (R02372). Catalysed by uridine kinase: udk.
CTP => dCTP. CTP + Formate <=> dCTP + CO2 + H2O (R11636, EC 1.1.98.6). Catalysed by ribonucleoside-triphosphate reductase (formate): nrdD.
5-Methylcytosine => Thymine. 5-Methylcytosine + H2O <=> Thymine + Ammonia (R01411, EC 3.5.4.1). Catalysed by cytosine/creatinine deaminase: codA.
2',3'-Cyclic UMP => 3'-UMP. 2',3'-Cyclic UMP + H2O <=> 3'-UMP (R03538, EC 3.1.4.16). Catalysed by 2',3'-cyclic-nucleotide 2'-phosphodiesterase / 3'-nucleotidase: OAG1_27430, cpdB (OAG1_39310).
3'-UMP => Uridine. 3'-UMP + H2O <=> Uridine + Orthophosphate (R01877, EC 3.1.3.6). Catalysed by 2',3'-cyclic-nucleotide 2'-phosphodiesterase / 3'-nucleotidase: OAG1_27430, cpdB; 5'/3'-nucleotidase: surE.
2',3'-Cyclic CMP => 3'-CMP. 2',3'-Cyclic CMP + H2O <=> 3'-CMP (R03929, EC 3.1.4.16). Catalysed by 2',3'-cyclic-nucleotide 2'-phosphodiesterase / 3'-nucleotidase: OAG1_27430, cpdB.
3'-CMP => Cytidine. 3'-CMP + H2O <=> Cytidine + Orthophosphate (R02370, EC 3.1.3.6). Catalysed by 2',3'-cyclic-nucleotide 2'-phosphodiesterase / 3'-nucleotidase: OAG1_27430, cpdB; 5'/3'-nucleotidase: surE.

[Modules complete in this genome]
Pyrimidine degradation, uracil => beta-alanine, thymine => 3-aminoisobutanoate (M00046)
De novo pyrimidine biosynthesis, glutamine (+ PRPP) => UMP (M00051)
Pyrimidine ribonucleotide biosynthesis, UMP => UDP/UTP,CDP/CTP (M00052)
Deoxyribonucleotide biosynthesis, ADP/GDP/CDP/UDP => dATP/dGTP/dCTP/dUTP (M00053)
Pyrimidine deoxyribonucleotide biosynthesis, UDP => dTTP (M00938)
